(R)-pantothenate biosynthesis in Agrococcus jenensis

Class: Cofactor biosynthesis. Proteins placed by automatic annotation (unreviewed entries).

Sub-pathway: (R)-pantoate from 3-methyl-2-oxobutanoate
Step 1 of 2: 3-methyl-2-oxobutanoate hydroxymethyltransferase (EC 2.1.2.11). Genes: panB (EDD26_2561, A0A3N2AW52)
  (6R)-5,10-methylene-5,6,7,8-tetrahydrofolate + 3-methyl-2-oxobutanoate + H2O = 2-dehydropantoate + (6S)-5,6,7,8-tetrahydrofolate [RHEA:11824]
Step 2 of 2: 2-dehydropantoate 2-reductase (EC 1.1.1.169). Genes: EDD26_1895 (A0A3N2AU00), EDD26_2237 (A0A3N2AVQ2)
  (R)-pantoate + NADP(+) = 2-dehydropantoate + NADPH + H(+) [RHEA:16233]

Sub-pathway: (R)-pantothenate from (R)-pantoate and beta-alanine
Step 1 of 1: pantoate--beta-alanine ligase (AMP-forming) (EC 6.3.2.1). Genes: panC (EDD26_1328, A0A3N2ASD9)
  (R)-pantoate + beta-alanine + ATP = (R)-pantothenate + AMP + diphosphate + H(+) [RHEA:10912]
